Lysine degradation - Esox lucius (northern pike)
KEGG pathway els00310
Organism: Esox lucius (northern pike) (Eukaryotes > Animals > Fishes > other Teleostei)
The steps and any description are KEGG's general ones. This genome's genes are matched to them by orthology.
Class: Metabolism > Amino acid metabolism

Lysine degradation, lysine => saccharopine => acetoacetyl-CoA (module M00032, complete in this genome):
(1) L-Lysine => N6-(L-1,3-Dicarboxypropyl)-L-lysine. N6-(L-1,3-Dicarboxypropyl)-L-lysine + NADP+ + H2O <=> L-Lysine + 2-Oxoglutarate + NADPH + H+ (R00716, EC 1.5.1.8). Catalysed by alpha-aminoadipic semialdehyde synthase: aass (105018620).
(2) N6-(L-1,3-Dicarboxypropyl)-L-lysine <=> L-2-Aminoadipate 6-semialdehyde. N6-(L-1,3-Dicarboxypropyl)-L-lysine + NAD+ + H2O <=> L-Glutamate + L-2-Aminoadipate 6-semialdehyde + NADH + H+ (R02313, EC 1.5.1.9). Catalysed by alpha-aminoadipic semialdehyde synthase: aass.
(3) L-2-Aminoadipate 6-semialdehyde => L-2-Aminoadipate. L-2-Aminoadipate 6-semialdehyde + NAD+ + H2O <=> L-2-Aminoadipate + NADH + H+ (R03102, EC 1.2.1.31). Catalysed by aldehyde dehydrogenase family 7 member A1: aldh7a1 (105021749). Alternatively: L-2-Aminoadipate 6-semialdehyde + NADP+ + H2O <=> L-2-Aminoadipate + NADPH + H+ (R03103, EC 1.2.1.31). Catalysed by aldehyde dehydrogenase family 7 member A1: aldh7a1.
(4) L-2-Aminoadipate <=> 2-Oxoadipate. L-2-Aminoadipate + 2-Oxoglutarate <=> 2-Oxoadipate + L-Glutamate (R01939, EC 2.6.1.39). Catalysed by kynurenine/2-aminoadipate aminotransferase: aadat (105026755).
(5) 2-Oxoadipate + Enzyme N6-(lipoyl)lysine => [Dihydrolipoyllysine-residue succinyltransferase] S-glutaryldihydrolipoyllysine. 2-Oxoadipate + Enzyme N6-(lipoyl)lysine <=> [Dihydrolipoyllysine-residue succinyltransferase] S-glutaryldihydrolipoyllysine + CO2 (R01940, EC 1.2.4.-). Catalysed by 2-oxoadipate dehydrogenase E1 component: dhtkd1 (105021851). Alternatively: 2-Oxoadipate + Thiamin diphosphate <=> 4-Carboxy-1-hydroxybutyryl-ThPP + CO2 (R13166, EC 1.2.4.-). Catalysed by 2-oxoadipate dehydrogenase E1 component: dhtkd1. Then: 4-Carboxy-1-hydroxybutyryl-ThPP + Enzyme N6-(lipoyl)lysine <=> [Dihydrolipoyllysine-residue succinyltransferase] S-glutaryldihydrolipoyllysine + Thiamin diphosphate (R13167, EC 1.2.4.-). Catalysed by 2-oxoadipate dehydrogenase E1 component: dhtkd1.
(6) [Dihydrolipoyllysine-residue succinyltransferase] S-glutaryldihydrolipoyllysine => Glutaryl-CoA. Glutaryl-CoA + Enzyme N6-(dihydrolipoyl)lysine <=> CoA + [Dihydrolipoyllysine-residue succinyltransferase] S-glutaryldihydrolipoyllysine (R02571, EC 2.3.1.61). Catalysed by 2-oxoglutarate dehydrogenase E2 component (dihydrolipoamide succinyltransferase): dlst (105015704).
* Alternative to steps 5-6: 2-Oxoadipate => Glutaryl-CoA. 2-Oxoadipate + CoA + NAD+ <=> Glutaryl-CoA + CO2 + NADH + H+ (R01933, EC 1.2.1.-). Catalysed by dihydrolipoyl dehydrogenase: dldh (105018623); 2-oxoglutarate dehydrogenase E2 component (dihydrolipoamide succinyltransferase): dlst; 2-oxoadipate dehydrogenase E1 component: dhtkd1.
(7) New starting compound: Enzyme N6-(dihydrolipoyl)lysine => Enzyme N6-(lipoyl)lysine. Enzyme N6-(dihydrolipoyl)lysine + NAD+ <=> Enzyme N6-(lipoyl)lysine + NADH + H+ (R07618, EC 1.8.1.4). Catalysed by dihydrolipoyl dehydrogenase: dldh.
(8) From the product of step 6: Glutaryl-CoA => Crotonoyl-CoA. Glutaryl-CoA + Electron-transferring flavoprotein <=> Crotonoyl-CoA + Reduced electron-transferring flavoprotein + CO2 (R02488, EC 1.3.8.6). Catalysed by glutaryl-CoA dehydrogenase: gcdhb (105013445).
(9) Crotonoyl-CoA => (S)-3-Hydroxybutanoyl-CoA. (S)-3-Hydroxybutanoyl-CoA <=> Crotonoyl-CoA + H2O (R03026, EC 4.2.1.17). Catalysed by enoyl-CoA hydratase: echs1 (105010688); enoyl-CoA hydratase / 3-hydroxyacyl-CoA dehydrogenase / 3,2-trans-enoyl-CoA isomerase: ehhadh (105029884); enoyl-CoA hydratase / long-chain 3-hydroxyacyl-CoA dehydrogenase: hadhab (105026863).
(10) (S)-3-Hydroxybutanoyl-CoA <=> Acetoacetyl-CoA. (S)-3-Hydroxybutanoyl-CoA + NAD+ <=> Acetoacetyl-CoA + NADH + H+ (R01975, EC 1.1.1.35). Catalysed by 3-hydroxyacyl-CoA dehydrogenase: hadh (105020990); enoyl-CoA hydratase / 3-hydroxyacyl-CoA dehydrogenase / 3,2-trans-enoyl-CoA isomerase: ehhadh.

Further reactions:
* Acetoacetyl-CoA => Acetyl-CoA. 2 Acetyl-CoA <=> CoA + Acetoacetyl-CoA (R00238, EC 2.3.1.9). Catalysed by acetyl-CoA C-acetyltransferase: acat2 (105017487), acat1 (105030492).
* L-Pipecolate => (S)-2,3,4,5-Tetrahydropyridine-2-carboxylate. L-Pipecolate + Oxygen <=> (S)-2,3,4,5-Tetrahydropyridine-2-carboxylate + Hydrogen peroxide (R02204, EC 1.5.3.7). Catalysed by sarcosine oxidase / L-pipecolate oxidase: pipox (105011073).
* Protein lysine => Procollagen 5-hydroxy-L-lysine. Protein lysine + 2-Oxoglutarate + Oxygen <=> Procollagen 5-hydroxy-L-lysine + Succinate + CO2 (R03376, EC 1.14.11.4). Catalysed by procollagen-lysine,2-oxoglutarate 5-dioxygenase 1: plod1a (105013858); procollagen-lysine,2-oxoglutarate 5-dioxygenase 2: plod2 (105005915); lysyl hydroxylase/galactosyltransferase/glucosyltransferase: plod3 (105008588).
* Procollagen 5-hydroxy-L-lysine => 5-(D-Galactosyloxy)-L-lysine-procollagen. UDP-alpha-D-galactose + Procollagen 5-hydroxy-L-lysine <=> UDP + 5-(D-Galactosyloxy)-L-lysine-procollagen (R03380, EC 2.4.1.50). Catalysed by collagen beta-1,O-galactosyltransferase: colgalt2b (105011617), cercam (105014775), colgalt1a (105023390), colgalt2a (105030386); lysyl hydroxylase/galactosyltransferase/glucosyltransferase: plod3.
* L-Hydroxylysine => 5-Phosphooxy-L-lysine. GTP + L-Hydroxylysine <=> GDP + 5-Phosphooxy-L-lysine (R03378, EC 2.7.1.81). Catalysed by hydroxylysine kinase: hykk.2 (105025360).
* 5-Phosphooxy-L-lysine => L-2-Aminoadipate 6-semialdehyde. 5-Phosphooxy-L-lysine + H2O <=> L-2-Aminoadipate 6-semialdehyde + Ammonia + Orthophosphate (R10270, EC 4.2.3.134). Catalysed by 5-phosphonooxy-L-lysine phospho-lyase: phykpl (105030326).
* Protein lysine => Protein N6-methyl-L-lysine. Protein lysine + S-Adenosyl-L-methionine <=> Protein N6-methyl-L-lysine + S-Adenosyl-L-homocysteine (R03875, EC 2.1.1.354, 2.1.1.355, 2.1.1.356, 2.1.1.357, 2.1.1.359, 2.1.1.360, 2.1.1.361, 2.1.1.364, 2.1.1.367, 2.1.1.370, 2.1.1.371, 2.1.1.60). Catalysed by [histone H3]-lysine9 N-methyltransferase (ecotropic virus integration site 1 protein): mecom (105024028); [histone H3]-lysine4 N-trimethyltransferase ASH1L: ash1l (105006914), 105024439; [histone H3]-lysine4 N-trimethyltransferase MLL1: kmt2a (105011706); [histone H3]-lysine4 N-trimethyltransferase MLL2: kmt2d (105013562); [histone H3]-lysine4 N-trimethyltransferase MLL3: kmt2cb (105019052), kmt2ca (105019546); [histone H3]-lysine4 N-trimethyltransferase MLL5: kmt2e (105023447); [histone H3]-lysine9 N-trimethyltransferase SUV39H: suv39h1a (105013831), 105022372; [histone H3]-lysine9 N-trimethyltransferase EHMT: ehmt1a (105014136), ehmt1b (105014923), ehmt2 (105027858); [histone H3]-lysine4 N-trimethyltransferase SETD1: setd1a (105013001), setd1ba (105014918); [histone H3]-lysine36 N-trimethyltransferase: setd2 (105018749); [histone H3]-lysine36 N-dimethyltransferase NSD2: nsd2 (105015872); [histone H3]-lysine4 N-dimethyltransferase / [histone H3]-lysine27 N-dimethyltransferase: nsd3 (105014331); [histone H3]-lysine4/36 N-trimethyltransferase SMYD: smyd3 (105005619), smyd2 (105009235), smyd1a (105015104), smyd2a (105025553), smyd1b (105030707); [histone H3]-lysine79 N-trimethyltransferase: dot1l (105011570); [histone H4]-lysine20 N-methyltransferase SETD8: kmt5aa (105014800), kmt5ab (105026110); [histone H3]-lysine27 N-trimethyltransferase EZH2: ezh2 (105022040); [histone H3]-lysine4 N-methyltransferase: setd7 (105029145); [histone H3]-lysine9 N-trimethyltransferase PRDM2: prdm2a (105013787), prdm2b (105017420); [histone H3]-lysine36 N-dimethyltransferase SETMAR: setmar (105017441); [histone H3]-lysine4 N-trimethyltransferase MLL4: kmt2ba (105007527), kmt2bb (105019114); [histone H3]-lysine36 N-dimethyltransferase NSD1: nsd1b (105011124), nsd1a (105026233); [histone H3]-lysine27 N-trimethyltransferase EZH1: ezh1 (105013194); [histone H3]-lysine9 N-trimethyltransferase SETDB2: setdb2 (105019701); calmodulin-lysine N-methyltransferase: camkmt (105021246); [histone H4]-lysine20 N-methyltransferase PRDM6: prdm6 (105025387); [histone H3]-lysine4 N-trimethyltransferase PRDM7/9: 105009593, 105021172, 105031050; [histone H3]-lysine9 N-methyltransferase: prdm16 (105013856).
* Protein N6-methyl-L-lysine => Protein N6,N6-dimethyl-L-lysine. S-Adenosyl-L-methionine + Protein N6-methyl-L-lysine <=> S-Adenosyl-L-homocysteine + Protein N6,N6-dimethyl-L-lysine (R04866, EC 2.1.1.354, 2.1.1.355, 2.1.1.356, 2.1.1.357, 2.1.1.359, 2.1.1.360, 2.1.1.362, 2.1.1.370, 2.1.1.371, 2.1.1.60). Catalysed by [histone H3]-lysine4 N-trimethyltransferase ASH1L: ash1l, 105024439; [histone H3]-lysine4 N-trimethyltransferase MLL1: kmt2a; [histone H3]-lysine4 N-trimethyltransferase MLL2: kmt2d; [histone H3]-lysine4 N-trimethyltransferase MLL3: kmt2cb, kmt2ca; [histone H3]-lysine4 N-trimethyltransferase MLL5: kmt2e; [histone H3]-lysine9 N-trimethyltransferase SUV39H: suv39h1a, 105022372; [histone H3]-lysine9 N-trimethyltransferase EHMT: ehmt1a, ehmt1b, ehmt2; [histone H3]-lysine4 N-trimethyltransferase SETD1: setd1a, setd1ba; [histone H3]-lysine36 N-trimethyltransferase: setd2; [histone H3]-lysine36 N-dimethyltransferase NSD2: nsd2; [histone H3]-lysine4 N-dimethyltransferase / [histone H3]-lysine27 N-dimethyltransferase: nsd3; [histone H3]-lysine4/36 N-trimethyltransferase SMYD: smyd3, smyd2, smyd1a, smyd2a, smyd1b; [histone H3]-lysine79 N-trimethyltransferase: dot1l; [histone H4]-N-methyl-L-lysine20 N-methyltransferase: kmt5b (105023468), kmt5b (105029585); [histone H3]-lysine27 N-trimethyltransferase EZH2: ezh2; [histone H3]-lysine9 N-trimethyltransferase PRDM2: prdm2a, prdm2b; [histone H3]-lysine36 N-dimethyltransferase SETMAR: setmar; [histone H3]-lysine4 N-trimethyltransferase MLL4: kmt2ba, kmt2bb; [histone H3]-lysine36 N-dimethyltransferase NSD1: nsd1b, nsd1a; [histone H3]-lysine27 N-trimethyltransferase EZH1: ezh1; [histone H3]-lysine9 N-trimethyltransferase SETDB2: setdb2; calmodulin-lysine N-methyltransferase: camkmt; [histone H3]-lysine4 N-trimethyltransferase PRDM7/9: 105009593, 105021172, 105031050.
* Protein N6,N6-dimethyl-L-lysine => Protein N6,N6,N6-trimethyl-L-lysine. S-Adenosyl-L-methionine + Protein N6,N6-dimethyl-L-lysine <=> S-Adenosyl-L-homocysteine + Protein N6,N6,N6-trimethyl-L-lysine (R04867, EC 2.1.1.354, 2.1.1.355, 2.1.1.356, 2.1.1.359, 2.1.1.360, 2.1.1.366, 2.1.1.60). Catalysed by [histone H3]-lysine4 N-trimethyltransferase ASH1L: ash1l, 105024439; [histone H3]-lysine4 N-trimethyltransferase MLL1: kmt2a; [histone H3]-lysine4 N-trimethyltransferase MLL2: kmt2d; [histone H3]-lysine4 N-trimethyltransferase MLL3: kmt2cb, kmt2ca; [histone H3]-lysine4 N-trimethyltransferase MLL5: kmt2e; [histone H3]-lysine9 N-trimethyltransferase SUV39H: suv39h1a, 105022372; [histone H3]-lysine9 N-trimethyltransferase EHMT: ehmt1a, ehmt1b, ehmt2; [histone H3]-N6,N6-dimethyl-lysine9 N-methyltransferase: setdb1b (105018987), 105030119; [histone H3]-lysine4 N-trimethyltransferase SETD1: setd1a, setd1ba; [histone H3]-lysine36 N-trimethyltransferase: setd2; [histone H3]-lysine36 N-dimethyltransferase NSD2: nsd2; [histone H3]-lysine4 N-dimethyltransferase / [histone H3]-lysine27 N-dimethyltransferase: nsd3; [histone H3]-lysine4/36 N-trimethyltransferase SMYD: smyd3, smyd2, smyd1a, smyd2a, smyd1b; [histone H3]-lysine79 N-trimethyltransferase: dot1l; [histone H3]-lysine27 N-trimethyltransferase EZH2: ezh2; [histone H3]-lysine9 N-trimethyltransferase PRDM2: prdm2a, prdm2b; [histone H3]-lysine4 N-trimethyltransferase MLL4: kmt2ba, kmt2bb; [histone H3]-lysine36 N-dimethyltransferase NSD1: nsd1b, nsd1a; [histone H3]-lysine27 N-trimethyltransferase EZH1: ezh1; [histone H3]-lysine9 N-trimethyltransferase SETDB2: setdb2; calmodulin-lysine N-methyltransferase: camkmt; [histone H3]-lysine4 N-trimethyltransferase PRDM7/9: 105009593, 105021172, 105031050.
* N6,N6,N6-Trimethyl-L-lysine => (3S)-3-Hydroxy-N6,N6,N6-trimethyl-L-lysine. N6,N6,N6-Trimethyl-L-lysine + 2-Oxoglutarate + Oxygen <=> (3S)-3-Hydroxy-N6,N6,N6-trimethyl-L-lysine + Succinate + CO2 (R03451, EC 1.14.11.8). Catalysed by trimethyllysine dioxygenase: tmlhe (105024591).
* 4-Trimethylammoniobutanal => 4-Trimethylammoniobutanoate. 4-Trimethylammoniobutanal + NAD+ + H2O <=> 4-Trimethylammoniobutanoate + NADH + H+ (R03283, EC 1.2.1.3, 1.2.1.47). Catalysed by aldehyde dehydrogenase (NAD+): 105012201, 105012931, aldh2 (105019148), aldh3a2b (105027517), aldh16a1 (105031445); aldehyde dehydrogenase family 9 member A1: aldh9a1b (105021913), aldh9a1 (105030670); aldehyde dehydrogenase family 7 member A1: aldh7a1.
* 4-Trimethylammoniobutanoate => Carnitine. 4-Trimethylammoniobutanoate + 2-Oxoglutarate + Oxygen <=> Carnitine + Succinate + CO2 (R02397, EC 1.14.11.1). Catalysed by gamma-butyrobetaine dioxygenase: bbox1 (105025966).

Compounds on the reference map, across all species:
Acetyl-CoA; 2-Oxoglutarate; Glycine; Succinate; L-Lysine; Thiamin diphosphate; Butanoyl-CoA; Acetoacetate; 2-Oxoadipate; Acetoacetyl-CoA; L-Pipecolate; 5-Aminopentanoate; N6-(L-1,3-Dicarboxypropyl)-L-lysine; (S)-2,3,4,5-Tetrahydropyridine-2-carboxylate; Carnitine; Glutarate; Glutaryl-CoA; D-Lysine; Crotonoyl-CoA; L-2-Aminoadipate; 5-Aminopentanamide; (R)-2-Hydroxyglutarate; (3S)-3,6-Diaminohexanoate; (S)-3-Hydroxybutanoyl-CoA; 4-Trimethylammoniobutanal; 4-Trimethylammoniobutanoate; (3S,5S)-3,5-Diaminohexanoate; Procollagen 5-hydroxy-L-lysine; (3S)-3-Hydroxy-N6,N6,N6-trimethyl-L-lysine; Cadaverine; Protein lysine; N6-Acetyl-L-lysine; 5-Acetamidopentanoate; (S)-2-Hydroxyglutarate; 6-Amino-2-oxohexanoate; 5-Oxopentanoate; 5-Phosphooxy-L-lysine; (S)-5-Amino-3-oxohexanoic acid; N6,N6,N6-Trimethyl-L-lysine; D-Lysopine; L-2-Aminoadipate 6-semialdehyde; Delta1-Piperideine-2-carboxylate; 5-(D-Galactosyloxy)-L-lysine-procollagen; (2R,5S)-2,5-Diaminohexanoate; L-3-Aminobutyryl-CoA; Protein N6-methyl-L-lysine; Protein N6,N6-dimethyl-L-lysine; Protein N6,N6,N6-trimethyl-L-lysine; 6-Acetamido-2-oxohexanoate; 2-Amino-5-oxohexanoate; [Dihydrolipoyllysine-residue succinyltransferase] S-glutaryldihydrolipoyllysine; 5-Aminopentanal; Enzyme N6-(lipoyl)lysine; Enzyme N6-(dihydrolipoyl)lysine; L-Hydroxylysine; 4-Carboxy-1-hydroxybutyryl-ThPP

Modules complete in this genome:
* Lysine degradation, lysine => saccharopine => acetoacetyl-CoA (M00032)

Related pathways:
* Citrate cycle (TCA cycle); Biotin metabolism
